A KEGG organism pathway
Organism: Brachyspira pilosicoli WesB (Prokaryotes > Bacteria > Spirochaetota > Brachyspira)
Genes are placed on KEGG's reference pathway by orthology. The organism may not use every step.

## Reaction sequence 1
Step 1: 3-Methyl-2-oxobutanoic acid + Acetyl-CoA => alpha-Isopropylmalate. alpha-Isopropylmalate + CoA <=> Acetyl-CoA + 3-Methyl-2-oxobutanoic acid + H2O (R01213, EC 2.3.3.13). Catalysed by 2-isopropylmalate synthase: leuA (WESB_1164).
Step 2: alpha-Isopropylmalate <=> (2R,3S)-3-Isopropylmalate. alpha-Isopropylmalate <=> 2-Isopropylmaleate + H2O (R03968, EC 4.2.1.33). Catalysed by 3-isopropylmalate/(R)-2-methylmalate dehydratase large subunit: WESB_1165; 3-isopropylmalate/(R)-2-methylmalate dehydratase small subunit: leuD (WESB_1166). Then: (2R,3S)-3-Isopropylmalate <=> 2-Isopropylmaleate + H2O (R04001, EC 4.2.1.33). Catalysed by 3-isopropylmalate/(R)-2-methylmalate dehydratase large subunit: WESB_1165; 3-isopropylmalate/(R)-2-methylmalate dehydratase small subunit: leuD.
Step 3: (2R,3S)-3-Isopropylmalate => 4-Methyl-2-oxopentanoate. (2R,3S)-3-Isopropylmalate + NAD+ <=> (2S)-2-Isopropyl-3-oxosuccinate + NADH + H+ (R04426, EC 1.1.1.85). Catalysed by 3-isopropylmalate dehydrogenase: leuB (WESB_1167). Then: 4-Methyl-2-oxopentanoate + CO2 <=> (2S)-2-Isopropyl-3-oxosuccinate (R01652). Non-enzymatic.

## Reaction sequence 2 (genes listed for only part of it)
Step 1: Pyruvate => (S)-2-Acetolactate. (S)-2-Acetolactate + CO2 <=> 2 Pyruvate (R00226, EC 2.2.1.6). Catalysed by acetolactate synthase I/II/III large subunit: WESB_1161; acetolactate synthase I/III small subunit: WESB_1162.
Step 2: (S)-2-Acetolactate <=> 3-Hydroxy-3-methyl-2-oxobutanoic acid (R05071, EC 1.1.1.86). Catalysed by ketol-acid reductoisomerase: ilvC (WESB_1163).
Step 3: 3-Hydroxy-3-methyl-2-oxobutanoic acid <=> (R)-2,3-Dihydroxy-3-methylbutanoate. (R)-2,3-Dihydroxy-3-methylbutanoate + NADP+ <=> 3-Hydroxy-3-methyl-2-oxobutanoic acid + NADPH + H+ (R04440, EC 1.1.1.86). Catalysed by ketol-acid reductoisomerase: ilvC.
Alternative to steps 2-3: (S)-2-Acetolactate => (R)-2,3-Dihydroxy-3-methylbutanoate. (R)-2,3-Dihydroxy-3-methylbutanoate + NADP+ <=> (S)-2-Acetolactate + NADPH + H+ (R04439, EC 1.1.1.86). Catalysed by ketol-acid reductoisomerase: ilvC.
Step 4: (R)-2,3-Dihydroxy-3-methylbutanoate => 3-Methyl-2-oxobutanoic acid. (R)-2,3-Dihydroxy-3-methylbutanoate <=> 3-Methyl-2-oxobutanoic acid + H2O (R04441, EC 4.2.1.9). Catalysed by dihydroxy-acid dehydratase: livD (WESB_1806).
Step 5: 3-Methyl-2-oxobutanoic acid => L-Valine. Reaction R01214. No gene is listed for this step.
Step 6: New starting compound: 2-Oxobutanoate => (S)-2-Aceto-2-hydroxybutanoate. Pyruvate + 2-Oxobutanoate <=> (S)-2-Aceto-2-hydroxybutanoate + CO2 (R08648, EC 2.2.1.6). Catalysed by acetolactate synthase I/II/III large subunit: WESB_1161; acetolactate synthase I/III small subunit: WESB_1162.
Step 7: (S)-2-Aceto-2-hydroxybutanoate <=> (R)-3-Hydroxy-3-methyl-2-oxopentanoate (R05069, EC 1.1.1.86). Catalysed by ketol-acid reductoisomerase: ilvC.
Step 8: (R)-3-Hydroxy-3-methyl-2-oxopentanoate <=> (R)-2,3-Dihydroxy-3-methylpentanoate. (R)-2,3-Dihydroxy-3-methylpentanoate + NADP+ <=> (R)-3-Hydroxy-3-methyl-2-oxopentanoate + NADPH + H+ (R05068, EC 1.1.1.86). Catalysed by ketol-acid reductoisomerase: ilvC.
Step 9: (R)-2,3-Dihydroxy-3-methylpentanoate => (S)-3-Methyl-2-oxopentanoic acid. (R)-2,3-Dihydroxy-3-methylpentanoate <=> (S)-3-Methyl-2-oxopentanoic acid + H2O (R05070, EC 4.2.1.9). Catalysed by dihydroxy-acid dehydratase: livD.
Step 10: (S)-3-Methyl-2-oxopentanoic acid => L-Isoleucine. Reaction R02199. No gene is listed for this step.

## Reaction sequence 3 (genes listed for only part of it)
Step 1: Pyruvate => (R)-2-Methylmalate. Reaction R07399. No gene is listed for this step.
Step 2: (R)-2-Methylmalate => 2-Methylmaleate. (R)-2-Methylmalate <=> 2-Methylmaleate + H2O (R03896, EC 4.2.1.35). Catalysed by 3-isopropylmalate/(R)-2-methylmalate dehydratase large subunit: WESB_1165; 3-isopropylmalate/(R)-2-methylmalate dehydratase small subunit: leuD.
Step 3: 2-Methylmaleate => D-erythro-3-Methylmalate. 2-Methylmaleate + H2O <=> D-erythro-3-Methylmalate (R03898, EC 4.2.1.35). Catalysed by 3-isopropylmalate/(R)-2-methylmalate dehydratase large subunit: WESB_1165; 3-isopropylmalate/(R)-2-methylmalate dehydratase small subunit: leuD.
Step 4: D-erythro-3-Methylmalate => 2-Oxobutanoate. 2-Oxobutanoate + CO2 + NADH + H+ <=> D-erythro-3-Methylmalate + NAD+ (R00994, EC 1.1.1.85). Catalysed by 3-isopropylmalate dehydrogenase: leuB.

## Further reactions
3-Methyl-2-oxobutanoic acid => L-Valine. L-Valine + H2O + NAD+ <=> 3-Methyl-2-oxobutanoic acid + Ammonia + NADH + H+ (R01434, EC 1.4.1.9). Catalysed by leucine dehydrogenase: WESB_0502.
(S)-3-Methyl-2-oxopentanoic acid => L-Isoleucine. L-Isoleucine + NAD+ + H2O <=> (S)-3-Methyl-2-oxopentanoic acid + Ammonia + NADH + H+ (R02196, EC 1.4.1.9). Catalysed by leucine dehydrogenase: WESB_0502.
L-Leucine <=> 4-Methyl-2-oxopentanoate. L-Leucine + H2O + NAD+ <=> 4-Methyl-2-oxopentanoate + Ammonia + NADH + H+ (R01088, EC 1.4.1.9). Catalysed by leucine dehydrogenase: WESB_0502.

The pathway described above: Valine, leucine and isoleucine biosynthesis - Brachyspira pilosicoli WesB
KEGG pathway bpw00290
Class: Metabolism > Amino acid metabolism

## Modules complete in this genome
Leucine biosynthesis, 2-oxoisovalerate => 2-oxoisocaproate (M00432)
